Alpha-ribazole biosynthesis in Hippea maritima DSM 10411

Class: Nucleoside biosynthesis. Proteins placed by automatic annotation (unreviewed entries).

Sub-pathway: alpha-ribazole from 5,6-dimethylbenzimidazole
Step 1 of 2: nicotinate-nucleotide--dimethylbenzimidazole phosphoribosyltransferase (EC 2.4.2.21). Genes: cobT (Hipma_0071, F2LWS3)
  5,6-dimethylbenzimidazole + nicotinate beta-D-ribonucleotide = alpha-ribazole 5'-phosphate + nicotinate + H(+) [RHEA:11196]
